Cationic antimicrobial peptide (CAMP) resistance - Stappia indica
KEGG pathway siw01503
Organism: Stappia indica (Prokaryotes > Bacteria > Alphaproteobacteria > Stappia)
Derived from the reference map by orthology, which does not show that the pathway is active here.
Class: Human Diseases > Drug resistance: antimicrobial

## Interactions and regulation (reference wiring, genes placed by orthology)
- Key: -> activation, -| inhibition, => induced expression, =| repressed expression, --- binding, -+- dissociation, ..> indirect effect, -/- lost interaction, ... state change.
- GH266_22535 [prtC] -| LL-37
- GH266_01645 [acrA]/GH266_16180 [acrA]/GH266_20695 [acrA] --- GH266_16175 [acrB]/GH266_20700 [acrB]/GH266_01640 [acrB]
- the complex of GH266_01645 [acrA]/GH266_16180 [acrA]/GH266_20695 [acrA] + GH266_16175 [acrB]/GH266_20700 [acrB]/GH266_01640 [acrB] --- GH266_01870 [tolC]
- lpxA -> KDO2-lipid A
- GH266_20515 [dltC] --- D-Alanine

## Genes
- GH266_22535: hypothetical protein [K01406; EC 3.4.24.40]
- GH266_03110: AMIN domain-containing protein [K01448; EC 3.5.1.28]
- GH266_06485: Do family serine endopeptidase [K04771; EC 3.4.21.107]
- GH266_21420: Do family serine endopeptidase [K04771; EC 3.4.21.107]
- GH266_01645: efflux RND transporter periplasmic adaptor subunit [K03585]
- GH266_16180: efflux RND transporter periplasmic adaptor subunit [K03585]
- GH266_20695: efflux RND transporter periplasmic adaptor subunit [K03585]
- GH266_16175: multidrug efflux RND transporter permease subunit [K18138]
- GH266_20700: MMPL family transporter [K18138]
- GH266_01640: multidrug efflux RND transporter permease subunit [K18138]
- GH266_01870: TolC family outer membrane protein [K12340]
- lpxA (GH266_01725): acyl-ACP--UDP-N-acetylglucosamine O-acyltransferase [K00677; EC 2.3.1.129]
- GH266_20515: acyl carrier protein [K14188; EC 6.1.1.13]
